MapMan bin: Cellular respiration > oxidative phosphorylation > cytochrome c reductase complex > component cytochrome b
Species: Musa acuminata
Database: MapMan bin assignment (PLAZA 5.0)
Identifier: 2.4.3.1
Parent bin: Cellular respiration > oxidative phosphorylation > cytochrome c reductase complex

Genes assigned to this bin (1):
- mito3_g00110
